A KEGG organism pathway
Organism: Candidatus Nucleicultrix amoebiphila (Prokaryotes > Bacteria > Alphaproteobacteria > Nucleicultrix)
Derived from the reference map by orthology, which does not show that the pathway is active here.

## Reactions
* Acetyl-CoA <=> Acetoacetyl-CoA. 2 Acetyl-CoA <=> CoA + Acetoacetyl-CoA (R00238, EC 2.3.1.9). Catalysed by acetyl-CoA C-acetyltransferase: GQ61_05420.
* Acetoacetate <=> (R)-3-Hydroxybutanoate. (R)-3-Hydroxybutanoate + NAD+ <=> Acetoacetate + NADH + H+ (R01361, EC 1.1.1.30). Catalysed by 3-hydroxybutyrate dehydrogenase: GQ61_02980.
* Acetoacetate => Acetoacetyl-CoA. ATP + Acetoacetate + CoA <=> AMP + Diphosphate + Acetoacetyl-CoA (R01357, EC 6.2.1.16). Catalysed by acetoacetyl-CoA synthetase: GQ61_00315.
* Succinate <=> Fumarate. Quinone + Succinate <=> Hydroquinone + Fumarate (R02164, EC 1.3.5.1). Catalysed by succinate dehydrogenase flavoprotein subunit: GQ61_07790; succinate dehydrogenase iron-sulfur subunit: GQ61_07795; succinate dehydrogenase cytochrome b subunit: GQ61_07780.
* (S)-3-Hydroxybutanoyl-CoA <=> Acetoacetyl-CoA. (S)-3-Hydroxybutanoyl-CoA + NAD+ <=> Acetoacetyl-CoA + NADH + H+ (R01975, EC 1.1.1.35). Catalysed by 3-hydroxyacyl-CoA dehydrogenase: GQ61_01390.
* (R)-3-Hydroxybutanoyl-CoA <=> Acetoacetyl-CoA. (R)-3-Hydroxybutanoyl-CoA + NADP+ <=> Acetoacetyl-CoA + NADPH + H+ (R01977, EC 1.1.1.36). Catalysed by acetoacetyl-CoA reductase: GQ61_01265.
* (R)-3-Hydroxybutanoyl-CoA <=> Poly-beta-hydroxybutyrate. n (R)-3-Hydroxybutanoyl-CoA <=> Poly-beta-hydroxybutyrate + n CoA (R04254, EC 2.3.1.304). Catalysed by poly[(R)-3-hydroxyalkanoate] polymerase subunit PhaC: GQ61_01270, GQ61_03920, GQ61_05310.

This pathway is Butanoate metabolism - Candidatus Nucleicultrix amoebiphila.
KEGG pathway naf00650
Class: Metabolism > Carbohydrate metabolism
